Pathway: Mismatch repair - Actinobacillus genomosp. 1
KEGG pathway agp03430
Organism: Actinobacillus genomosp. 1 (Prokaryotes > Bacteria > other Gammaproteobacteria > Actinobacillus)
Projected from a reference pathway through KEGG orthologs, so not all of it need apply to this organism.
Class: Genetic Information Processing > Replication and repair

Genes
* mutS (NYR63_08635): DNA mismatch repair protein MutS [K03555]
* mutL (NYR63_10790): DNA mismatch repair endonuclease MutL [K03572]
* mutH (NYR63_05765): DNA mismatch repair endonuclease MutH [K03573]
* uvrD (NYR63_07020): DNA helicase II [K03657; EC 5.6.2.4]
* sbcB (NYR63_03445): exodeoxyribonuclease I [K01141; EC 3.1.11.1]
* xseA (NYR63_04395): exodeoxyribonuclease VII large subunit [K03601; EC 3.1.11.6]
* xseB (NYR63_04345): exodeoxyribonuclease VII small subunit [K03602; EC 3.1.11.6]
* recJ (NYR63_02545): single-stranded-DNA-specific exonuclease RecJ [K07462; EC 3.1.-.-]
* NYR63_04125: single-stranded DNA-binding protein [K03111]
* dnaE (NYR63_05745): DNA polymerase III subunit alpha [K02337; EC 2.7.7.7]
* dnaN (NYR63_00010): DNA polymerase III subunit beta [K02338; EC 2.7.7.7]
* holA (NYR63_04745): DNA polymerase III subunit delta [K02340; EC 2.7.7.7]
* NYR63_09945: DNA polymerase III subunit delta' [K02341; EC 2.7.7.7]
* dnaQ (NYR63_06780): DNA polymerase III subunit epsilon [K02342; EC 2.7.7.7]
* NYR63_07770: DNA polymerase III subunit chi [K02339; EC 2.7.7.7]
* NYR63_11045: DNA polymerase III subunit psi [K02344; EC 2.7.7.7]
* ligA (NYR63_06890): NAD-dependent DNA ligase LigA [K01972; EC 6.5.1.2]
* NYR63_01015: Dam family site-specific DNA-(adenine-N6)-methyltransferase [K06223; EC 2.1.1.72]
